1,4-dihydroxy-2-naphthoate biosynthesis in Rhodothermus profundi

Class: Quinol/quinone metabolism. Proteins placed by automatic annotation (unreviewed entries).

Sub-pathway: 1,4-dihydroxy-2-naphthoate from chorismate
Step 1 of 7: isochorismate synthase (EC 5.4.4.2). Genes: menF (SAMN04488087_0495, A0A1M6Q7Q4)
  chorismate = isochorismate [RHEA:18985]
Step 2 of 7: 2-succinyl-5-enolpyruvyl-6-hydroxy-3-cyclohexene-1-carboxylic-acid synthase (EC 2.2.1.9). Genes: menD (SAMN04488087_0494, A0A1M6Q7C3)
  isochorismate + 2-oxoglutarate + H(+) = 5-enolpyruvoyl-6-hydroxy-2-succinyl-cyclohex-3-ene-1-carboxylate + CO2 [RHEA:25593]
Step 4 of 7: o-succinylbenzoate synthase (EC 4.2.1.113). Genes: menC (SAMN04488087_0487, A0A1M6Q6T5)
  (1R,6R)-6-hydroxy-2-succinyl-cyclohexa-2,4-diene-1-carboxylate = 2-succinylbenzoate + H2O [RHEA:10196]
Step 6 of 7: 1,4-dihydroxy-2-naphthoyl-CoA synthase (EC 4.1.3.36). Genes: menB (SAMN04488087_2265, A0A1M6WBF3)
  2-succinylbenzoyl-CoA + H(+) = 1,4-dihydroxy-2-naphthoyl-CoA + H2O [RHEA:26562]
